FMN biosynthesis in Haematobacter genomosp. 1

Class: Cofactor biosynthesis. Proteins placed by automatic annotation (unreviewed entries).

Sub-pathway: FMN from riboflavin (ATP route)
Step 1 of 1: riboflavin kinase (EC 2.7.1.26); FAD synthase (EC 2.7.7.2). Genes: ribF (CDV49_14900, A0A212A914)
  riboflavin + ATP = FMN + ADP + H(+) [RHEA:14357]
  FMN + ATP + H(+) = FAD + diphosphate [RHEA:17237]
